Valine, leucine and isoleucine biosynthesis - Lonchura striata (white-rumped munia)
KEGG pathway lsr00290
Organism: Lonchura striata (white-rumped munia) (Eukaryotes > Animals > Birds > Passeriformes)
Genes are placed on KEGG's reference pathway by orthology. The organism may not use every step.
Class: Metabolism > Amino acid metabolism

Reactions
- 3-Methyl-2-oxobutanoic acid => L-Valine. L-Valine + 2-Oxoglutarate <=> 3-Methyl-2-oxobutanoic acid + L-Glutamate (R01214, EC 2.6.1.42). Catalysed by branched-chain amino acid aminotransferase: BCAT1 (110482640).
- (S)-3-Methyl-2-oxopentanoic acid => L-Isoleucine. L-Isoleucine + 2-Oxoglutarate <=> (S)-3-Methyl-2-oxopentanoic acid + L-Glutamate (R02199, EC 2.6.1.42). Catalysed by branched-chain amino acid aminotransferase: BCAT1.
- L-Threonine => 2-Oxobutanoate. L-Threonine <=> 2-Oxobutanoate + Ammonia (R00996, EC 4.3.1.19). Catalysed by threonine dehydratase: 110468619; L-serine/L-threonine ammonia-lyase: SDSL (110481315).
- L-Leucine <=> 4-Methyl-2-oxopentanoate. L-Leucine + 2-Oxoglutarate <=> 4-Methyl-2-oxopentanoate + L-Glutamate (R01090, EC 2.6.1.42). Catalysed by branched-chain amino acid aminotransferase: BCAT1.
